Protein homeostasis > ubiquitin-proteasome system > ubiquitin-fold protein conjugation > ubiquitin conjugation (ubiquitylation) > ubiquitin-ligase E3 activities > RBR-type E3 ligase activities > E3 ubiquitin ligase (RBR-Helicase)
Zea mays, MapMan bin assignment (PLAZA 5.0)

Identifier: 19.2.2.1.4.4.3
Parent bin: Protein homeostasis > ubiquitin-proteasome system > ubiquitin-fold protein conjugation > ubiquitin conjugation (ubiquitylation) > ubiquitin-ligase E3 activities > RBR-type E3 ligase activities

Genes assigned to this bin (1):
- LOC103633431 (putative RNA helicase family protein)
